# Carbon fixation pathways in prokaryotes - Carbonicoccus niuqiaonis
KEGG pathway cnu00720
Organism: Carbonicoccus niuqiaonis (Prokaryotes > Bacteria > Actinomycetota > Carbonicoccus)
The steps and any description are KEGG's general ones. This genome's genes are matched to them by orthology.
Only part of this genome's gene assignments is listed here.
Class: Metabolism > Energy metabolism

Carbon fixation is an important pathway for autotrophs living in various environments. Plants and cyanobacteria fix CO2 as organic compounds using solar energy mainly by the reductive pentose phosphate cycle (also called Calvin cycle, Calvin-Benson cycle, or Calvin-Benson-Bassham cycle). There are, at least, five additional carbon fixation pathways known to exist in autotrophic bacteria and archaea, which differ in reducing compounds, energy source, and oxygen sensitivity of enzymes. (i) The reductive citric acid cycle (Arnon-Buchanan cycle) is found in microaerophiles and anaerobes, such as green sulfur bacteria. In one complete turn of this cycle, four molecules of CO2 are fixed by the enzymes that are sensitive to oxygen, resulting in the production of one molecule of oxaloacetate, which is itself an intermediate of the cycle. (ii) The reductive acetyl-CoA pathway (Wood-Ljungdahl pathway) is found in strictly anaerobic bacteria and archaea (Proteobacteria, Planctomycetes, Spirochaetes, and Euryarchaeota), some of which are methane-forming. A bifunctional enzyme, carbon monoxide dehydrogenase/acetyl-CoA synthase, catalyzes the reactions from CO2 to CO and from CO2 to a methyl group, and then to generate acetyl-CoA. (iii) The 3-hydroxypropionate bicycle is found in some green non-sulphur bacteria of the family Chloroflexaceae. In one complete turn of this bicycle, three molecules of bicarbonate are converted into one molecule of pyruvate. In addition, this bicycle provides the secondary benefit of useful intermediates for biosynthesis: acetyl-CoA, glyoxylate, and succinyl-CoA. (iv) The hydroxypropionate-hydroxybutyrate cycle is found in aerobic Crenarchaeota, Acidianus, Metallosphaera, and Sulfolobales. Some of the intermediates and the carboxylation reactions are the same as in the 3-hydroxypropionate bicycle. One complete turn of this cycle generates two molecules of acetyl-CoA, one of which is reutilized in the the cycle and the other is removed for cell material biosynthesis. (v) The dicarboxylate-hydroxybutyrate cycle was named after its intermediates: succinate (a kind of dicarboxylate) and hydroxybutyrate. This cycle has been found only in Ignicoccus hospitals, a strictly anaerobic hyperthermophilic archaea. Recent genome study suggests that this cycle may exist in Desulfurococcales (to which Ignicoccus belongs) and Thermoproteales (a taxon close to the origin of archaea). The first half of the cycle, from acetyl-CoA to succinate-CoA, corresponds to the reductive citric acid cycle and the latter half of the cycle, from succinate-CoA to two molecules of acetyl-CoA, corresponds to the hydroxypropionate-hydroxybutyrate cycle.

Reactions:
- Succinate => Succinyl-CoA. ATP + Succinate + CoA <=> ADP + Orthophosphate + Succinyl-CoA (R00405, EC 6.2.1.5). Catalysed by succinyl-CoA synthetase alpha subunit: sucD (ACQBAU_14635).
- Acetate => Acetyl-CoA. ATP + Acetate + CoA <=> AMP + Diphosphate + Acetyl-CoA (R00235, EC 6.2.1.1). Catalysed by acetyl-CoA synthetase: acs (ACQBAU_02300).
